One subsystem of Path2Models BMID000000140665, a genome-scale metabolic model of Clavispora lusitaniae (strain ATCC 42720): 1 reaction and 2 genes.
The model assigns no subsystems; reactions are grouped by the KEGG pathway of their KEGG reaction, so a group may be only a fragment of its pathway. Arrows are two-way because the pipeline did not curate directions.

1. Aldehyde:NAD+ oxidoreductase, EC 1.2.1.3
   H2O + perillyl aldehyde + NAD(+) ⇌ 2 H(+) + NADH(2-) + perillate  (intracellular)
   Genes: CLUG_02094 or CLUG_04537

Genes: CLUG_02094, CLUG_04537

Subsystem: Limonene and pinene degradation